L-proline degradation into L-glutamate in Psychrobacter luti

Class: Amino-acid degradation. Proteins placed by automatic annotation (unreviewed entries).

Sub-pathway: L-glutamate from L-proline
Step 2 of 2: L-glutamate gamma-semialdehyde dehydrogenase (EC 1.2.1.88); proline dehydrogenase (EC 1.5.5.2). Genes: FHS24_000165 (A0A839TC32)
  L-glutamate 5-semialdehyde + NAD(+) + H2O = L-glutamate + NADH + 2 H(+) [RHEA:30235]
  L-proline + a quinone = (S)-1-pyrroline-5-carboxylate + a quinol + H(+) [RHEA:23784]
